Carbohydrate-active enzymes of one genome, by CAZy family (locus or protein name [GenBank protein]).
Glycoside Hydrolases (GH) in 24 proteins; GlycosylTransferases (GT) in 100 proteins; Carbohydrate Esterases (CE) in 6 proteins; Carbohydrate-Binding Modules (CBM) in 7 proteins

GH1
  PLAM_3755 [CUM61721.1]
GH3
  PLAM_1023 [CUM58990.1]
GH13
  PLAM_3738 [CUM61704.1]
  PLAM_2503 [CUM60469.1]
  PLAM_3828 [CUM61794.1]
GH23
  PLAM_0556 [CUM58523.1]
GH25
  PLAM_2731 [CUM60697.1]
GH31
  PLAM_3218 [CUM61184.1]
GH39
  PLAM_0716 [CUM58683.1]
GH57
  PLAM_2496 [CUM60462.1]
GH77
  PLAM_0687 (MalQ) [CUM58654.1]
  PLAM_1632 (MalQ) [CUM59599.1]
GH104
  PLAM_0229 [CUM58196.1]
GH108
  PLAM_0654 [CUM58621.1]
  PLAM_2310 [CUM60276.1]
GH116
  PLAM_2643 [CUM60609.1]
GH133
  PLAM_2126 [CUM60092.1]
GH135
  PLAM_1338 [CUM59305.1]
GHnc
  PLAM_2219 [CUM60185.1]
  PLAM_0484 [CUM58451.1]
GT1
  PLAM_1205 [CUM59172.1]
GT2
  PLAM_3723 (ArnC) [CUM61689.1]
  PLAM_0705 [CUM58672.1]
  PLAM_3794 [CUM61760.1]
  PLAM_2836 [CUM60802.1]
  PLAM_2434 [CUM60400.1]
  PLAM_0877 [CUM58844.1]
  PLAM_2837 [CUM60803.1]
  PLAM_3030 [CUM60996.1]
  PLAM_3411 [CUM61377.1]
  PLAM_2839 [CUM60805.1]
  PLAM_1636 [CUM59603.1]
  PLAM_1815 [CUM59782.1]
  PLAM_3635 [CUM61601.1]
  PLAM_2568 [CUM60534.1]
  PLAM_2835 [CUM60801.1]
  PLAM_2264 [CUM60230.1]
  PLAM_2838 [CUM60804.1]
  PLAM_3029 [CUM60995.1]
  PLAM_1403 [CUM59370.1]
  PLAM_2449 [CUM60415.1]
  PLAM_1715 [CUM59682.1]
  PLAM_4125 [CUM62091.1]
  PLAM_1075 [CUM59042.1]
  PLAM_1285 [CUM59252.1]
  PLAM_2289 [CUM60255.1]
GT2+GT2
  PLAM_0343 [CUM58310.1]
  PLAM_3627 [CUM61593.1]
  PLAM_0346 [CUM58313.1]
GT2+GT2+GT4
  PLAM_3620 [CUM61586.1]
  PLAM_1274 [CUM59241.1]
GT2+GT2+GT4+GT2
  PLAM_0465 [CUM58432.1]
GT2+GTnc
  PLAM_2444 [CUM60410.1]
GT4
  PLAM_3623 [CUM61589.1]
  PLAM_3937 [CUM61903.1]
  PLAM_3636 [CUM61602.1]
  PLAM_1321 [CUM59288.1]
  PLAM_4207 (AerK) (fragment) [CUM62172.1]
  PLAM_3313 [CUM61279.1]
  PLAM_0249 (DgdA) [CUM58216.1]
  PLAM_1526 [CUM59493.1]
  PLAM_3154 [CUM61120.1]
  PLAM_1345 [CUM59312.1]
  PLAM_0707 [CUM58674.1]
  PLAM_0344 [CUM58311.1]
  PLAM_4206 (AerI) (fragment) [CUM62171.1]
  PLAM_1971 [CUM59937.1]
  PLAM_0820 [CUM58787.1]
  PLAM_3643 [CUM61609.1]
  PLAM_0655 (fragment) [CUM58622.1]
  PLAM_3697 (fragment) [CUM61663.1]
  PLAM_0709 [CUM58676.1]
  PLAM_1119 [CUM59086.1]
  PLAM_3412 [CUM61378.1]
  PLAM_3153 [CUM61119.1]
GT4+GT2+GT2+GT2+GT41
  PLAM_3289 [CUM61255.1]
GT4+GT4
  PLAM_2411 [CUM60377.1]
  PLAM_3151 [CUM61117.1]
GT5
  PLAM_2811 (GlgA) [CUM60777.1]
  PLAM_1057 (GlgA) [CUM59024.1]
GT9
  PLAM_1737 [CUM59704.1]
GT14
  PLAM_4123 [CUM62089.1]
GT19
  PLAM_1732 (LpxB) [CUM59699.1]
GT26
  PLAM_2296 [CUM60262.1]
GT28
  PLAM_3756 [CUM61722.1]
  PLAM_0942 (MurG) [CUM58909.1]
GT35
  PLAM_4314 (GlgP) [CUM62279.1]
  PLAM_0611 (GlgP) [CUM58578.1]
GT39
  PLAM_3670 [CUM61636.1]
GT41
  PLAM_1116 [CUM59083.1]
  PLAM_2256 [CUM60222.1]
  PLAM_1406 [CUM59373.1]
  PLAM_3577 [CUM61543.1]
  PLAM_1127 [CUM59094.1]
  PLAM_1128 [CUM59095.1]
  PLAM_0444 [CUM58411.1]
GT51
  PLAM_0908 [CUM58875.1]
  PLAM_2550 [CUM60516.1]
  PLAM_0898 [CUM58865.1]
  PLAM_0793 [CUM58760.1]
GT60
  PLAM_1354 [CUM59321.1]
GT75
  PLAM_0342 [CUM58309.1]
GT81
  PLAM_0886 [CUM58853.1]
GT119
  PLAM_1894 [CUM59860.1]
  PLAM_3698 (FtsW) [CUM61664.1]
GT121
  PLAM_1031 [CUM58998.1]
GTnc
  PLAM_2070 [CUM60036.1]
  PLAM_0710 [CUM58677.1]
  PLAM_3626 [CUM61592.1]
  PLAM_0347 [CUM58314.1]
  PLAM_2384 [CUM60350.1]
  PLAM_2711 [CUM60677.1]
  PLAM_1277 [CUM59244.1]
  PLAM_2451 [CUM60417.1]
CE4
  PLAM_1294 (CdA) [CUM59261.1]
  PLAM_1870 [CUM59836.1]
  PLAM_0798 [CUM58765.1]
  PLAM_0165 [CUM58132.1]
CE9
  PLAM_0226 [CUM58193.1]
CE11
  PLAM_3718 (LpxC) [CUM61684.1]
CBM48+GH13
  PLAM_2632 (IsA) [CUM60598.1]
  PLAM_3739 (TreZ) [CUM61705.1]
  PLAM_1188 (GlgB) [CUM59155.1]
  PLAM_0489 [CUM58456.1]
CBM50
  PLAM_2723 [CUM60689.1]
  PLAM_0926 [CUM58893.1]
  PLAM_1476 [CUM59443.1]

Together, these records describe Planktothrix agardhii 7805.